Pathway: Ascorbate and aldarate metabolism - Gordonia iterans
KEGG pathway git00053
Organism: Gordonia iterans (Prokaryotes > Bacteria > Actinomycetota > Gordonia)
Derived from the reference map by orthology, which does not show that the pathway is active here.
Class: Metabolism > Carbohydrate metabolism

Reactions
- Ascorbate => L-Ascorbate 6-phosphate. Protein N(pi)-phospho-L-histidine + Ascorbate <=> Protein histidine + L-Ascorbate 6-phosphate (R07671, EC 2.7.1.194). Catalysed by ascorbate PTS system EIIA or EIIAB component: C6V83_03060; ascorbate PTS system EIIC component: C6V83_03065.
- D-Glucuronolactone <=> D-Glucarate. D-Glucuronolactone + NAD+ + 2 H2O <=> D-Glucarate + NADH + H+ (R02957, EC 1.2.1.3). Catalysed by aldehyde dehydrogenase (NAD+): C6V83_04085.
- 2,5-Dioxopentanoate <=> 2-Oxoglutarate. 2,5-Dioxopentanoate + NADP+ + H2O <=> 2-Oxoglutarate + NADPH + H+ (R00264, EC 1.2.1.3). Catalysed by aldehyde dehydrogenase (NAD+): C6V83_04085.
